# Pinene, camphor and geraniol degradation - Brenneria nigrifluens
KEGG pathway bng00907
Organism: Brenneria nigrifluens (Prokaryotes > Bacteria > Enterobacteria > Brenneria)
Derived from the reference map by orthology, which does not show that the pathway is active here.
Class: Metabolism > Metabolism of terpenoids and polyketides

## Reactions
  7-Methyl-3-oxo-6-octenoyl-CoA => 5-Methylhex-4-enoyl-CoA. 7-Methyl-3-oxo-6-octenoyl-CoA + CoA <=> 5-Methylhex-4-enoyl-CoA + Acetyl-CoA (R08091, EC 2.3.1.16). Catalysed by acetyl-CoA acyltransferase: fadI (EH206_06740), fadA (EH206_01120), EH206_14300.
  (2E)-5-Methylhexa-2,4-dienoyl-CoA => 3-Hydroxy-5-methylhex-4-enoyl-CoA. (2E)-5-Methylhexa-2,4-dienoyl-CoA + H2O <=> 3-Hydroxy-5-methylhex-4-enoyl-CoA (R08093, EC 4.2.1.17). Catalysed by 3-hydroxyacyl-CoA dehydrogenase / enoyl-CoA hydratase / 3-hydroxybutyryl-CoA epimerase: fadJ (EH206_06745); 3-hydroxyacyl-CoA dehydrogenase / enoyl-CoA hydratase / 3-hydroxybutyryl-CoA epimerase / enoyl-CoA isomerase: fadB (EH206_01125).
  3-Hydroxy-5-methylhex-4-enoyl-CoA => 5-Methyl-3-oxo-4-hexenoyl-CoA. 3-Hydroxy-5-methylhex-4-enoyl-CoA + NAD+ <=> 5-Methyl-3-oxo-4-hexenoyl-CoA + NADH + H+ (R08094, EC 1.1.1.35). Catalysed by 3-hydroxyacyl-CoA dehydrogenase / enoyl-CoA hydratase / 3-hydroxybutyryl-CoA epimerase: fadJ; 3-hydroxyacyl-CoA dehydrogenase / enoyl-CoA hydratase / 3-hydroxybutyryl-CoA epimerase / enoyl-CoA isomerase: fadB.
  5-Methyl-3-oxo-4-hexenoyl-CoA => 3-Methylcrotonyl-CoA. 5-Methyl-3-oxo-4-hexenoyl-CoA + CoA <=> 3-Methylcrotonyl-CoA + Acetyl-CoA (R08095, EC 2.3.1.16). Catalysed by acetyl-CoA acyltransferase: fadI, fadA, EH206_14300.
  cis-2-Methyl-5-isopropylhexa-2,5-dienoyl-CoA => 3-Hydroxy-2,6-dimethyl-5-methylene-heptanoyl-CoA. cis-2-Methyl-5-isopropylhexa-2,5-dienoyl-CoA + H2O <=> 3-Hydroxy-2,6-dimethyl-5-methylene-heptanoyl-CoA (R06411, EC 4.2.1.17). Catalysed by 3-hydroxyacyl-CoA dehydrogenase / enoyl-CoA hydratase / 3-hydroxybutyryl-CoA epimerase: fadJ; 3-hydroxyacyl-CoA dehydrogenase / enoyl-CoA hydratase / 3-hydroxybutyryl-CoA epimerase / enoyl-CoA isomerase: fadB.
  trans-2-Methyl-5-isopropylhexa-2,5-dienoyl-CoA => 3-Hydroxy-2,6-dimethyl-5-methylene-heptanoyl-CoA. trans-2-Methyl-5-isopropylhexa-2,5-dienoyl-CoA + H2O <=> 3-Hydroxy-2,6-dimethyl-5-methylene-heptanoyl-CoA (R06412, EC 4.2.1.17). Catalysed by 3-hydroxyacyl-CoA dehydrogenase / enoyl-CoA hydratase / 3-hydroxybutyryl-CoA epimerase: fadJ; 3-hydroxyacyl-CoA dehydrogenase / enoyl-CoA hydratase / 3-hydroxybutyryl-CoA epimerase / enoyl-CoA isomerase: fadB.
